Organism: Gossypium gossypioides. Proteins placed by automatic annotation (unreviewed entries).

Sub-pathway: prephenate from chorismate
Step 1 of 1: chorismate mutase (EC 5.4.99.5). Genes: Gogos_014400 (A0A7J9BYG7), Gogos_007605 (A0A7J9C938), Gogos_004653 (A0A7J9CH36), Gogos_000636 (A0A7J9CTG7)
  chorismate = prephenate [RHEA:13897]

Pathway: prephenate biosynthesis (metabolic intermediate biosynthesis) in Gossypium gossypioides.
